1,4-dihydroxy-2-naphthoate biosynthesis in Agrococcus jejuensis

Class: Quinol/quinone metabolism. Proteins placed by automatic annotation (unreviewed entries).

Sub-pathway: 1,4-dihydroxy-2-naphthoate from chorismate
Step 2 of 7: 2-succinyl-5-enolpyruvyl-6-hydroxy-3-cyclohexene-1-carboxylic-acid synthase (EC 2.2.1.9). Genes: menD (SAMN04489720_2230, A0A1G8EXB4)
  isochorismate + 2-oxoglutarate + H(+) = 5-enolpyruvoyl-6-hydroxy-2-succinyl-cyclohex-3-ene-1-carboxylate + CO2 [RHEA:25593]
Step 4 of 7: o-succinylbenzoate synthase (EC 4.2.1.113). Genes: menC (SAMN04489720_2219, A0A1G8EWA8)
  (1R,6R)-6-hydroxy-2-succinyl-cyclohexa-2,4-diene-1-carboxylate = 2-succinylbenzoate + H2O [RHEA:10196]
Step 6 of 7: 1,4-dihydroxy-2-naphthoyl-CoA synthase (EC 4.1.3.36). Genes: menB (SAMN04489720_2225, A0A1G8EWU5)
  2-succinylbenzoyl-CoA + H(+) = 1,4-dihydroxy-2-naphthoyl-CoA + H2O [RHEA:26562]
